Regulon: Aradu.NZZ6W targets
Species: Arachis duranensis
Database: PlantRegMap
Method: promoter scan with the factor's binding motif, no further support

Genes with the motif in their promoter (319):
Aradu.76NWV, Aradu.65SQY, Aradu.E5WRT, Aradu.MVI3C, Aradu.2C28W, Aradu.86BB6, Aradu.LBV0D, Aradu.P4LUE, Aradu.Z11MC, Aradu.KHF1G, Aradu.6A9PG, Aradu.B219P, Aradu.A9N6H, Aradu.TR8LI, Aradu.VKC3S, Aradu.S3Z78, Aradu.LBM8H, Aradu.84QJ1, Aradu.EL2Y2, Aradu.IEH48, Aradu.2JF44, Aradu.AA5UH, Aradu.YQ061, Aradu.C4BD6, Aradu.WHS6E,
Aradu.PI2L5, Aradu.JGH8M, Aradu.VL8YD, Aradu.W1RJK, Aradu.QH0IG, Aradu.GH7AM, Aradu.P97HH, Aradu.AGQ1J, Aradu.FA8UA, Aradu.888CN, Aradu.9HA2U, Aradu.E26HT, Aradu.L59VH, Aradu.D7VWS, Aradu.BE92V, Aradu.XR3RE, Aradu.C7TJG, Aradu.3P3LL, Aradu.7W6T8, Aradu.HIG8A, Aradu.3WM3E, Aradu.P47CH, Aradu.NQ0MH, Aradu.E93MF, Aradu.B74ZD,
Aradu.K51ZU, Aradu.J344V, Aradu.03X06, Aradu.Y6QKP, Aradu.P5NDK, Aradu.J8FFC, Aradu.2Z0GA, Aradu.K6EFY, Aradu.G6ZRZ, Aradu.A8B4S, Aradu.ZJ7WT, Aradu.W0B0I, Aradu.81N3V, Aradu.2Y4F9, Aradu.A8KLB, Aradu.V11FK, Aradu.AE16G, Aradu.UV85X, Aradu.FQ3N4, Aradu.HJ5GZ, Aradu.S3RLK, Aradu.MA7FC, Aradu.1UQ51, Aradu.M0KDX, Aradu.A24GM,
Aradu.5Q2BB, Aradu.4S3TE, Aradu.B11YJ, Aradu.5D0H9, Aradu.BS19Y, Aradu.K3UYV, Aradu.JL8FJ, Aradu.GI6UB, Aradu.CW9DH, Aradu.BJP73, Aradu.KYC6G, Aradu.TK4XU, Aradu.381YR, Aradu.Y37EJ, Aradu.S0VR2, Aradu.VLW89, Aradu.B98C6, Aradu.ZZC0X, Aradu.E4YIN, Aradu.UN3UG, Aradu.RA8II, Aradu.Y02UP, Aradu.W8A1X, Aradu.K11AV, Aradu.19HN8,
Aradu.UR751, Aradu.QQ3BK, Aradu.797JC, Aradu.N27YB, Aradu.6A8PR, Aradu.XZ5GH, Aradu.ZCP8X, Aradu.PL0L2, Aradu.V6MYN, Aradu.FEY0N, Aradu.73EZ4, Aradu.X1RR8, Aradu.L19BY, Aradu.FXJ6T, Aradu.NMU0T, Aradu.TM0DS, Aradu.ECG1N, Aradu.FX2IC, Aradu.BR998, Aradu.UD5NS, Aradu.YC23B, Aradu.G59X3, Aradu.91GPI, Aradu.908DD, Aradu.7C3LN,
Aradu.GS91K, Aradu.V3782, Aradu.5T3LK, Aradu.9S26B, Aradu.0L9GG, Aradu.K8XCN, Aradu.Y55WV, Aradu.Y9QAN, Aradu.YU4F3, Aradu.7DV9M, Aradu.P9IHD, Aradu.727T6, Aradu.PBM8D, Aradu.UP5VF, Aradu.70GXA, Aradu.59EZH, Aradu.B5TED, Aradu.JV5EQ, Aradu.151EM, Aradu.W3JPB, Aradu.4FP03, Aradu.CA1EG, Aradu.68X4H, Aradu.72595, Aradu.I6B8C,
Aradu.77GNE, Aradu.V1XA0, Aradu.W0GGD, Aradu.I47UM, Aradu.LTT0U, Aradu.NS05P, Aradu.43PEA, Aradu.JNZ5A, Aradu.I5AYE, Aradu.1N7YB, Aradu.39J25, Aradu.V1Y9U, Aradu.1M681, Aradu.42DJD, Aradu.R70YZ, Aradu.23LCR, Aradu.2W57A, Aradu.927MF, Aradu.AK0V8, Aradu.T939V, Aradu.8H3Y5, Aradu.DCM6W, Aradu.E7M0U, Aradu.ID29B, Aradu.D52H6,
Aradu.IS9F4, Aradu.M6HB0, Aradu.I572Z, Aradu.JI08P, Aradu.4KD32, Aradu.SY356, Aradu.U1RKX, Aradu.YP0M1, Aradu.QR12D, Aradu.QZD25, Aradu.Q0NSJ, Aradu.JNW1V, Aradu.56WQE, Aradu.0ET82, Aradu.G8L5W, Aradu.IZ4A8, Aradu.66EP8, Aradu.V9CTD, Aradu.VMW9M, Aradu.HA80A, Aradu.J5AII, Aradu.UFH0K, Aradu.P06YH, Aradu.J2SZY, Aradu.PXT5K,
Aradu.C3ARN, Aradu.HDB2W, Aradu.2PP86, Aradu.EA514, Aradu.CDA12, Aradu.P7CW3, Aradu.Q2NGG, Aradu.F3745, Aradu.6GE8J, Aradu.FZ4W4, Aradu.VG1P2, Aradu.YX5KQ, Aradu.4HT0K, Aradu.3L8WA, Aradu.L9WUK, Aradu.FVA73, Aradu.ZQ7UX, Aradu.2W1FL, Aradu.D9FL7, Aradu.E3EVC, Aradu.8NS81, Aradu.F918E, Aradu.X114S, Aradu.A34Y7, Aradu.BR1DS,
Aradu.IWM4I, Aradu.33SBY, Aradu.R74S0, Aradu.40HVI, Aradu.Q4PAU, Aradu.11945, Aradu.N64IJ, Aradu.GYI47, Aradu.X0CJD, Aradu.C6WWM, Aradu.3L6RF, Aradu.IP8J3, Aradu.TY9DR, Aradu.MH0C1, Aradu.M7NEJ, Aradu.2MW6D, Aradu.P1KD9, Aradu.EE05U, Aradu.WP9UK, Aradu.T4HI5, Aradu.L8GQF, Aradu.NB1XQ, Aradu.VA1B1, Aradu.0BM64, Aradu.JAZ9L,
Aradu.4HT9J, Aradu.6Y89W, Aradu.HSB55, Aradu.1ZF9X, Aradu.H8Q7N, Aradu.AJ0BB, Aradu.75AYZ, Aradu.10V25, Aradu.LBL6B, Aradu.BWM82, Aradu.WG1M9, Aradu.Y1LYG, Aradu.J3Z3Y, Aradu.VXS15, Aradu.BUG7H, Aradu.FY8WC, Aradu.NNP35, Aradu.12J5W, Aradu.JJ9LB, Aradu.4D08Y, Aradu.WLT5P, Aradu.H7UJ8, Aradu.UT5TU, Aradu.HUW75, Aradu.SPS26,
Aradu.8P6N6, Aradu.3MV5M, Aradu.1TX9B, Aradu.XKW8P, Aradu.PK4G0, Aradu.ZSI1P, Aradu.GC05Y, Aradu.ETA3D, Aradu.ZK0EQ, Aradu.35J09, Aradu.2SC4B, Aradu.4PH73, Aradu.RM7GK, Aradu.9332B, Aradu.71KHE, Aradu.02RIP, Aradu.ET9LE, Aradu.H0PJH, Aradu.4LL4M, Aradu.E2930, Aradu.AU0X2, Aradu.3G9VK, Aradu.M8WPC, Aradu.6C2IC, Aradu.51556,
Aradu.X4HEP, Aradu.VF4GA, Aradu.IUI2U, Aradu.WYX50, Aradu.2X52X, Aradu.XE6VM, Aradu.0H2L9, Aradu.T42JA, Aradu.ZMM9X, Aradu.77FMA, Aradu.IU972, Aradu.E0RCU, Aradu.LQ319, Aradu.L6HBL, Aradu.DEI3I, Aradu.4LR8A, Aradu.ZZ3IQ, Aradu.39G82, Aradu.Z5IUC
